Organism: Tetrabaena socialis. Proteins placed by automatic annotation (unreviewed entries).

Sub-pathway: acetoacetate from (S)-3-hydroxy-3-methylglutaryl-CoA
Step 1 of 1: hydroxymethylglutaryl-CoA lyase (EC 4.1.3.4). Genes: TSOC_005632 (A0A2J8A5Q2)
  (3S)-3-hydroxy-3-methylglutaryl-CoA = acetoacetate + acetyl-CoA [RHEA:24404]

Pathway: (S)-3-hydroxy-3-methylglutaryl-CoA degradation (metabolic intermediate metabolism) in Tetrabaena socialis.
